Biotin biosynthesis in Erwinia piriflorinigrans CFBP 5888

Class: Cofactor biosynthesis. Proteins placed by automatic annotation (unreviewed entries).

Sub-pathway: 7,8-diaminononanoate from 8-amino-7-oxononanoate (SAM route)
Step 1 of 1: adenosylmethionine--8-amino-7-oxononanoate transaminase (EC 2.6.1.62). Genes: bioA (EPIR_1308, V5Z5X4)
  (8S)-8-amino-7-oxononanoate + S-adenosyl-L-methionine = S-adenosyl-4-methylsulfanyl-2-oxobutanoate + (7R,8S)-7,8-diammoniononanoate [RHEA:16861]

Sub-pathway: biotin from 7,8-diaminononanoate
Step 1 of 2: dethiobiotin synthase (EC 6.3.3.3). Genes: bioD (EPIR_1312, V5Z6W5), bioD (EPIR_1879, V5Z7L1)
  (7R,8S)-7,8-diammoniononanoate + CO2 + ATP = (4R,5S)-dethiobiotin + ADP + phosphate + 3 H(+) [RHEA:15805]
Step 2 of 2: biotin synthase (EC 2.8.1.6). Genes: bioB (EPIR_1309, V5Z6R6)
  (4R,5S)-dethiobiotin + (sulfur carrier)-SH + 2 reduced [2Fe-2S]-[ferredoxin] + 2 S-adenosyl-L-methionine = (sulfur carrier)-H + biotin + 2 5'-deoxyadenosine + 2 L-methionine + 2 oxidized [2Fe-2S]-[ferredoxin] [RHEA:22060]

Not placed at a step:
Member: malonyl-[acyl-carrier protein] O-methyltransferase (EC 2.1.1.197). Genes: bioC (EPIR_1311, V5Z5R7)
  malonyl-[ACP] + S-adenosyl-L-methionine = malonyl-[ACP] methyl ester + S-adenosyl-L-homocysteine [RHEA:17105]
Member: 8-amino-7-oxononanoate synthase (EC 2.3.1.47). Genes: bioF (EPIR_1310, V5Z6M1)
  6-carboxyhexanoyl-[ACP] + L-alanine + H(+) = (8S)-8-amino-7-oxononanoate + holo-[ACP] + CO2 [RHEA:42288]
Member: pimeloyl-[acyl-carrier protein] methyl ester esterase (EC 3.1.1.85). Genes: bioH (EPIR_3528, V5ZD42)
  6-carboxyhexanoyl-[ACP] methyl ester + H2O = 6-carboxyhexanoyl-[ACP] + methanol + H(+) [RHEA:42700]
